A KEGG organism pathway
Organism: Nicoliella spurrieriana (Prokaryotes > Bacteria > Bacilli > Nicoliella)
Genes are placed on KEGG's reference pathway by orthology. The organism may not use every step.

## Interactions and regulation (reference wiring, genes placed by orthology)
* Key: -> activation, -| inhibition, => induced expression, =| repressed expression, --- binding, -+- dissociation, ..> indirect effect, -/- lost interaction, ... state change.
* Orthophosphate is linked to the complex of pstB + pstA + pstC + MOO44_05630 [pstS] (relation type not given)
* L-Glutamine is linked to the complex of MOO44_00250 [glnQ] + MOO44_00255 [glnH] (relation type not given)
* Orthophosphoric monoester is linked to the complex of phnC + phnE + MOO44_08360 [phnD] (relation type not given)
* Teichoic acid is linked to the complex of MOO44_01875 [tagH] + MOO44_06465 [tagG] (relation type not given)
* L-Cystine is linked to the complex of MOO44_01505 [tcyN] + MOO44_01495 [tcyM] + MOO44_01500 [tcyL] + MOO44_01490 [tcyK] (relation type not given)
* L-Arginine/L-Lysine/L-Histidine is linked to the complex of MOO44_04955 [artQ] + MOO44_04960 [artR] (relation type not given)
* Betaine/Choline/L-Proline is linked to the complex of MOO44_04805 [proV] + MOO44_04800 [proW] + MOO44_04795 [proX] (relation type not given)
* D-Methionine is linked to the complex of MOO44_02885 [metN]/MOO44_08160 [metN] + MOO44_02880 [metI]/MOO44_08155 [metI] + MOO44_02890 [metQ]/MOO44_03660 [metQ]/MOO44_08150 [metQ] (relation type not given)
* Oligopeptide is linked to the complex of MOO44_05155 [oppF] + MOO44_05150 [oppD] + MOO44_05145 [oppC] + MOO44_05140 [oppB] + MOO44_03680 [oppA] group (MOO44_03680 [oppA], MOO44_05130 [oppA], MOO44_05135 [oppA], MOO44_06040 [oppA], MOO44_00390 [oppA], MOO44_00695 [oppA]) (relation type not given)
* Manganese is linked to the complex of MOO44_03295 [mntA] + MOO44_03300 [mntB] + MOO44_03305 [mntC] (relation type not given)
* Biotin is linked to MOO44_03255 [bioY] (relation type not given)
* Biotin is linked to the complex of MOO44_04170 [ecfT]/MOO44_04985 [ecfT]/MOO44_05515 [ecfT] + MOO44_05505 [ecfA1] + MOO44_03255 [bioY] + MOO44_05510 [ecfA2] (relation type not given)
* sn-Glycerol 3-phosphate is linked to the complex of MOO44_00105 [ugpC] + MOO44_00095 [ugpE] + MOO44_00100 [ugpA] + MOO44_00090 [ugpB] (relation type not given)

## Genes
* MOO44_04795: glycine/betaine ABC transporter [K02002]
* MOO44_04800: proline/glycine betaine ABC transporter permease [K02001]
* MOO44_04805: glycine betaine/L-proline ABC transporter ATP-binding protein [K02000; EC 7.6.2.9]
* MOO44_00090: ABC transporter substrate-binding protein [K05813]
* MOO44_00100: sugar ABC transporter permease [K05814]
* MOO44_00095: carbohydrate ABC transporter permease [K05815]
* MOO44_00105: ABC transporter ATP-binding protein [K05816; EC 7.6.2.10]
* MOO44_05630: phosphate ABC transporter substrate-binding protein PstS family protein [K02040]
* pstC (MOO44_05635): phosphate ABC transporter permease subunit PstC [K02037]
* pstA (MOO44_05640): phosphate ABC transporter permease PstA [K02038]
* pstB (MOO44_05645): phosphate ABC transporter ATP-binding protein PstB [K02036; EC 7.3.2.1]
* pstB (MOO44_05650): phosphate ABC transporter ATP-binding protein PstB [K02036; EC 7.3.2.1]
* MOO44_08360: phosphate/phosphite/phosphonate ABC transporter substrate-binding protein [K02044]
* phnE (MOO44_08345): phosphonate ABC transporter, permease protein PhnE [K02042]
* phnE (MOO44_08350): phosphonate ABC transporter, permease protein PhnE [K02042]
* phnC (MOO44_08355): phosphonate ABC transporter ATP-binding protein [K02041; EC 7.3.2.2]
* MOO44_00255: amino acid ABC transporter substrate-binding protein/permease [K10036]
* MOO44_00250: amino acid ABC transporter ATP-binding protein [K10038; EC 7.4.2.1]
* MOO44_01490: transporter substrate-binding domain-containing protein [K16957]
* MOO44_01500: ABC transporter permease subunit [K16958]
* MOO44_01495: amino acid ABC transporter permease [K16959]
* MOO44_01505: amino acid ABC transporter ATP-binding protein [K16960; EC 7.4.2.1]
* MOO44_04955: ABC transporter substrate-binding protein/permease [K17077]
* MOO44_04960: amino acid ABC transporter ATP-binding protein [K23060; EC 7.4.2.1]
* MOO44_02890: MetQ/NlpA family ABC transporter substrate-binding protein [K02073]
* MOO44_03660: MetQ/NlpA family ABC transporter substrate-binding protein [K02073]
* MOO44_08150: MetQ/NlpA family ABC transporter substrate-binding protein [K02073]
* MOO44_02880: ABC transporter permease [K02072]
* MOO44_08155: ABC transporter permease [K02072]
* MOO44_02885: methionine ABC transporter ATP-binding protein [K02071]
* MOO44_08160: methionine ABC transporter ATP-binding protein [K02071]
* MOO44_03680: peptide ABC transporter substrate-binding protein [K15580]
* MOO44_05130: peptide ABC transporter substrate-binding protein [K15580]
* MOO44_05135: peptide ABC transporter substrate-binding protein [K15580]
* MOO44_06040: peptide ABC transporter substrate-binding protein [K15580]
* MOO44_00390: peptide ABC transporter substrate-binding protein [K15580]
* MOO44_00695: peptide ABC transporter substrate-binding protein [K15580]
* MOO44_05140: ABC transporter permease [K15581]
* MOO44_05145: ABC transporter permease [K15582]
* MOO44_05150: ABC transporter ATP-binding protein [K15583]
* MOO44_05155: ATP-binding cassette domain-containing protein [K10823]
* MOO44_03305: metal ABC transporter substrate-binding protein [K19975]
* MOO44_03300: metal ABC transporter permease [K19976]
* MOO44_03295: metal ABC transporter ATP-binding protein [K19973; EC 7.2.2.5]
* MOO44_03255: biotin transporter BioY [K03523]
* MOO44_04170: energy-coupling factor transporter transmembrane protein EcfT [K16785]
* MOO44_04985: energy-coupling factor transporter transmembrane protein EcfT [K16785]
* MOO44_05515: energy-coupling factor transporter transmembrane protein EcfT [K16785]
* MOO44_05505: energy-coupling factor transporter ATPase [K16786; EC 7.-.-.-]
* MOO44_05510: energy-coupling factor transporter ATPase [K16787; EC 7.-.-.-]
* MOO44_04145: ABC transporter permease [K11051]
* MOO44_04140: ABC transporter ATP-binding protein [K11050]
* MOO44_06465: ABC transporter permease [K09692]
* MOO44_01875: ABC transporter ATP-binding protein [K09693; EC 7.5.2.4]
* MOO44_08290: ABC transporter ATP-binding protein/permease [K18887]
* MOO44_08285: ABC transporter ATP-binding protein/permease [K18888]

This pathway is ABC transporters - Nicoliella spurrieriana.
KEGG pathway lbe02010
Class: Environmental Information Processing > Membrane transport
